# Cell cycle organisation > DNA replication > elongation > DNA-tracking platform > PCNA sliding clamp loader complex > component RFC5

Organism: Cardamine hirsuta
Source: MapMan bin assignment (PLAZA 5.0)

Genes assigned to this bin (1):
- CARHR070990

Identifier: 13.2.3.4.2.5
Parent bin: Cell cycle organisation > DNA replication > elongation > DNA-tracking platform > PCNA sliding clamp loader complex
